Fructose and mannose metabolism in Catabacter hongkongensis HKU16
Subsystem of AGORA2 Catabacter hongkongensis HKU16, a genome-scale metabolic model of Catabacter hongkongensis HKU16, version 2.01. It holds 15 reactions and 25 genes.

- D-Fructose 1-phosphate <=> Dihydroxyacetone phosphate + D-Glyceraldehyde in the cytosol. D-Fructose 1-Phosphate D-Glyceraldehyde-3-Phosphate-Lyase (EC 4.1.2.13), encoded by CHK_RS06990 or CHK_RS11770 or CHK_RS15690 or CHK_RS10545 or CHK_RS03035. Rhea 30854; KEGG R02568; MetaNetX MNXR99460.
- L-fucose <=> L-fuculose in the cytosol. L-fucose isomerase (EC 5.3.1.25), encoded by CHK_RS12735. MetaNetX MNXR2192.
- ATP + D-Mannose => ADP + H+ + D-Mannose 6-phosphate in the cytosol. Hexokinase (D-Mannose:ATP) (EC 2.7.1.1, 2.7.1.7), no gene assigned. Rhea 11031; KEGG R01326; MetaNetX MNXR95795.
- D-Mannose 6-phosphate <=> D-Fructose 6-phosphate in the cytosol. Mannose-6-Phosphate Isomerase (EC 5.3.1.8), encoded by CHK_RS11915. KEGG R01819; MetaNetX MNXR101382.
- D-Mannitol 1-phosphate + NAD+ <=> D-Fructose 6-phosphate + H+ + NADH in the cytosol. mannitol-1-phosphate 5-dehydrogenase (EC 1.1.1.17), encoded by CHK_RS13065. MetaNetX MNXR83262.
- NAD+ + D-Sorbitol 6-phosphate <=> D-Fructose 6-phosphate + H+ + NADH in the cytosol. sorbitol-6-phosphate dehydrogenase (EC 1.1.1.140), encoded by CHK_RS12730. MetaNetX MNXR84172.
- D-Mannose 1-phosphate <=> D-Mannose 6-phosphate in the cytosol. Phosphomannomutase (EC 5.4.2.8), encoded by CHK_RS10610 or CHK_RS11925 or CHK_RS09170. Rhea 11143; KEGG R01818; MetaNetX MNXR101729.
- GDP + H+ + D-Mannose 1-phosphate => GDP-alpha-D-mannose(2-) + phosphate in the cytosol. Mannose-1-Phosphate Guanylyltransferase (GDP) (EC 2.7.7.22), encoded by CHK_RS11910. Rhea 12908; KEGG R00883; MetaNetX MNXR101376.
- GDP-alpha-D-mannose(2-) => GDP-4-dehydro-6-deoxy-alpha-D-mannose(2-) + H2O in the cytosol. GDP-D-Mannose Dehydratase (EC 4.2.1.47), encoded by CHK_RS11795 or CHK_RS11790. Rhea 23823; KEGG R00888; MetaNetX MNXR100377.
- H2O + mannotriose (beta-1,4) <=> D-Galactose + Melibiose in the cytosol. Alpha-galactosidase (EC 3.2.1.22), encoded by CHK_RS03940. MetaNetX MNXR79744.
- L-Rhamnose <=> L-Rhamnulose in the cytosol. L-rhamnose isomerase (EC 5.3.1.14), encoded by CHK_RS08905. MetaNetX MNXR4630.
- ATP + L-Rhamnulose => ADP + H+ + L-Rhamnulose 1-phosphate in the cytosol. rhamnulokinase (EC 2.7.1.5), encoded by CHK_RS00240 or CHK_RS08830 or CHK_RS08900. MetaNetX MNXR4631.
- NAD+ + D-glucitol => D-Fructose + H+ + NADH in the cytosol. D-Sorbitol Dehydrogenase (D-Fructose Producing) (EC 1.1.1.14, 1.1.1.15), encoded by CHK_RS03020 or CHK_RS14730. KEGG R00875; MetaNetX MNXR104283.
- ATP + D-Fructose => ADP + D-Fructose 6-phosphate + H+ in the cytosol. Hexokinase (D-Fructose:ATP) (EC 2.7.1.1, 2.7.1.4), encoded by CHK_RS01785. KEGG R00867; MetaNetX MNXR100614.
- NADPH + L-Sorbose 1-phosphate <=> NADP+ + D-Sorbitol 6-phosphate in the cytosol. L-sorbose 1-phosphate reductase (EC 1.1.1.-), encoded by CHK_RS12885 or CHK_RS14805. MetaNetX MNXR59462.

Genes: CHK_RS06990, CHK_RS11770, CHK_RS15690, CHK_RS10545, CHK_RS03035, CHK_RS12735, CHK_RS11795, CHK_RS11790, CHK_RS01785, CHK_RS13065, CHK_RS11910, CHK_RS11915, CHK_RS03940, CHK_RS10610, CHK_RS11925, CHK_RS09170, CHK_RS08905, CHK_RS00240, CHK_RS08830, CHK_RS08900, CHK_RS03020, CHK_RS14730, CHK_RS12730, CHK_RS12885, CHK_RS14805